Organism: Citrullus lanatus

Inferred computationally, by protein orthology, from the curated rice pathway; names of forms and residue numbers follow that pathway's proteins.

Steps (the source gives no order):

(1) indole-3-acetyl-ala+H2O->indole-3-acetate+L-alanine
Equation: indole-3-acetyl-ala + H2O => IAA + L-Ala
Compartment: cytosol
Catalysed by: IAA-amino acid hydrolase, hydrolase activity, acting on carbon-nitrogen (but not peptide) bonds, in linear amides (EC 3.5.1)
Where:
  indole-3-acetyl-ala = N-(indole-3-acetyl)-L-alanine
  IAA = indole-3-acetic acid
  L-Ala = L-alanine zwitterion
  IAA-amino acid hydrolase = any of Homologues of IAA-amino acid hydrolase ILR1-like 1, Homologues of IAA-amino acid hydrolase ILR1-like 3, Homologues of IAA-amino acid hydrolase ILR1-like 6
  Homologues of IAA-amino acid hydrolase ILR1-like 1 = any of Cla011242, Cla012630
  Homologues of IAA-amino acid hydrolase ILR1-like 3 = any of Cla018422, Cla017661
  Homologues of IAA-amino acid hydrolase ILR1-like 6 = any of Cla010118, Cla013930

(2) indole-3-acetyl-leu+H2O->indole-3-acetate+L-leucine
Equation: indole-3-acetyl-leu + H2O => L-Leu + IAA
Compartment: cytosol
Where:
  indole-3-acetyl-leu = N-(indole-3-acetyl)-L-leucine
  L-Leu = L-leucine zwitterion

Genes (6): Cla010118, Cla011242, Cla012630, Cla013930, Cla017661, Cla018422

Pathway: IAA biosynthesis II
Plant Reactome R-CLA-1119580; GO: indoleacetic acid conjugate metabolic process (GO:0033473)

Part of: Hormone signaling, transport, and metabolism